One subsystem of 36807.3 (emmamglass/ProbioticsAndWomensHealth), a genome-scale metabolic model of Microbacterium laevaniformans: 22 reactions and 28 genes.
The model file names no subsystems; reactions are grouped by the subsystem or pathway that their identifiers have in BiGG, VMH, KEGG or MetaCyc, so a group may be only a fragment of its pathway.
The model names genes by KEGG entries, such as hgn:E6W36_08880. These are probably homologs, not this organism's own genes.

- 2-Oxosuccinamate + H2O <=> Oxaloacetate + NH3 in the cytosol. 2-Oxosuccinamate amidohydrolase (EC 3.5.1.-, 3.5.1.3), encoded by hgn:E6W36_08880 or mema:MMAB1_0883.
- 2-Oxoglutarate + L-Aspartate <=> L-Glutamate + Oxaloacetate in the cytosol. 2-oxoglutarate-glutamate aminotransferase (EC 2.6.1.1), encoded by mhos:CXR34_04515.
- D-fructose-6-phosphate + L-Glutamine <=> D-Glucosamine phosphate + L-Glutamate in the cytosol. Glucosamine--Fructose-6-Phosphate Aminotransferase (Isomerizing) (EC 2.6.1.16), encoded by mhos:CXR34_14865 or red:roselon_00100.
- NADP + 2 L-Glutamate <=> NADPH + 2-Oxoglutarate + L-Glutamine + H+ in the cytosol. GOGAT (EC 1.4.1.13), encoded by dko:I596_2120 or mhos:CXR34_11035 or mhos:CXR34_11030.
- H2O + NADP + L-Glutamate <=> NADPH + NH3 + 2-Oxoglutarate + H+ in the cytosol. Glutamate Dehydrogenase 2 (EC 1.4.1.3, 1.4.1.4), encoded by dko:I596_2120 or mhos:CXR34_11035 or mhos:CXR34_11030.
- 2-Oxoglutaramate + H2O <=> NH3 + 2-Oxoglutarate in the cytosol. 2-Oxoglutaramate amidohydrolase (EC 3.5.1.-, 3.5.1.111, 3.5.1.3), encoded by hgn:E6W36_08880 or mema:MMAB1_0883.
- 2-Oxoglutarate + L-Alanine <=> Pyruvate + L-Glutamate in the cytosol. ALT (EC 2.6.1.2), encoded by mhos:CXR34_13615.
- L-Alanine + Glyoxalate <=> Pyruvate + Glycine in the cytosol. Alanine--Glyoxylate Aminotransferase (EC 2.6.1.44), encoded by lrs:PX52LOC_03862.
- H2O + NAD + L-Alanine <=> NADH + NH3 + Pyruvate + H+ in the cytosol. L-Alanine:NAD+ oxidoreductase (deaminating) (EC 1.4.1.1), encoded by maur:BOH66_01935.
- ATP + NH3 + L-Glutamate => ADP + Phosphate + L-Glutamine + H+ in the cytosol. Glutamate-Ammonia Ligase (EC 6.3.1.2), encoded by mhos:CXR34_10415 or maur:BOH66_09700.
- H2O + L-Glutamine => NH3 + L-Glutamate in the cytosol. GLUN (EC 3.5.1.2, 3.5.1.38, 6.3.5.4), encoded by mhos:CXR34_10935 or haxi:HAALTHF_04080n or mhos:CXR34_10930 or rry:C1O28_05330.
- 2 H2O + NADP + 1-Pyrroline-5-carboxylate <=> NADPH + L-Glutamate + H+ in the cytosol. (S)-1-Pyrroline-5-Carboxylate:Nadp+ Oxidoreductase (EC 1.5.1.12), encoded by mhos:CXR34_02665.
- 2 H2O + NAD + 1-Pyrroline-5-carboxylate <=> NADH + L-Glutamate + H+ in the cytosol. 1-Pyrroline-5-Carboxylate Dehydrogenase (EC 1.5.1.12), encoded by mhos:CXR34_02665.
- GABA + 2-Oxoglutarate <=> L-Glutamate + 4-Oxobutanoate in the cytosol. Gaba Transaminase (EC 2.6.1.19), encoded by mhos:CXR34_04670.
- 4-Oxobutanoate + H2O + NADP <=> NADPH + Succinate + 2 H+ in the cytosol. Succinate-Semialdehyde Dehydrogenase (Nad(P)+) (EC 1.2.1.16, 1.2.1.79), encoded by mhos:CXR34_04695 or mhos:CXR34_04690.
- H2O + NAD + 4-Oxobutanoate <=> NADH + Succinate + 2 H+ in the cytosol. Succinate-semialdehyde dehydrogenase (EC 1.2.1.16, 1.2.1.24), encoded by mhos:CXR34_04695 or mhos:CXR34_04690.
- H2O + ATP + L-Aspartate + L-Glutamine => PPi + AMP + L-Glutamate + 2 H+ + L-Asparagine in the cytosol. AS (EC 6.3.5.4), encoded by bgg:CFK41_11675.
- L-Asparagine + H2O => NH3 + L-Aspartate in the cytosol. ASNN (EC 3.5.1.1, 3.5.1.38), encoded by syw:SYNW0834.
- H2O + O2 + L-Aspartate => NH3 + H2O2 + Oxaloacetate in the cytosol. L-ASPARTATE-OXIDASE-RXN (EC 1.4.3.16, 1.4.3.2), encoded by mhos:CXR34_07325.
- L-Aspartate <=> NH3 + Fumarate in the cytosol. L-Aspartate ammonia-lyase (EC 3.5.1.38, 4.3.1.1), encoded by nev:NTE_00759 or mhos:CXR34_12735.
- L-Argininosuccinate <=> L-Arginine + Fumarate in the cytosol. 2-(Nomega-L-arginino)succinate arginine-lyase (fumarate-forming) (EC 4.3.2.1), encoded by mhos:CXR34_12290.
- ATP + L-Aspartate + Citrulline => PPi + AMP + 2 H+ + L-Argininosuccinate in the cytosol. ARGSS (EC 6.3.4.5), encoded by mhos:CXR34_16805.

Genes: mhos:CXR34_14865, red:roselon_00100, dko:I596_2120, mhos:CXR34_11035, mhos:CXR34_11030, mhos:CXR34_10935, haxi:HAALTHF_04080n, mhos:CXR34_10930, rry:C1O28_05330, mhos:CXR34_10415, maur:BOH66_09700, hgn:E6W36_08880, mema:MMAB1_0883, mhos:CXR34_04695, mhos:CXR34_04690, mhos:CXR34_13615, mhos:CXR34_02665, mhos:CXR34_04515, lrs:PX52LOC_03862, mhos:CXR34_07325, mhos:CXR34_04670, maur:BOH66_01935, mhos:CXR34_12290, nev:NTE_00759, mhos:CXR34_12735, syw:SYNW0834, bgg:CFK41_11675, mhos:CXR34_16805

Subsystem: Alanine, aspartate and glutamate metabolism